One subsystem of EMBL GEMs Pseudomonas borbori DSM 17834, a genome-scale metabolic model of Pseudomonas borbori DSM 17834: 50 reactions and 35 genes.
The model file names no subsystems; reactions are grouped by the subsystem or pathway that their identifiers have in BiGG, VMH, KEGG or MetaCyc, so a group may be only a fragment of its pathway.

1. Acyl-CoA dehydrogenase (butanoyl-CoA), EC 1.3.99.3
   Butanoyl-CoA + FAD <-> Crotonoyl-CoA + FADH2  (cytosol)
   Genes: WP_090497183.1 or WP_090497927.1 or WP_090498227.1 or WP_090498961.1 or WP_090503357.1 or WP_090503627.1

2. 3-hydroxyacyl-CoA dehydratase (3-hydroxybutanoyl-CoA), EC 4.2.1.55
   (S)-3-Hydroxybutanoyl-CoA <-> Crotonoyl-CoA + H2O  (cytosol)
   Genes: WP_090497389.1 or WP_090503244.1 or WP_090503362.1 or WP_090504723.1 or WP_090505978.1 or WP_090506044.1 or WP_090506118.1

3. Acyl-CoA dehydrogenase (hexanoyl-CoA), EC 1.3.99.3
   FAD + Hexanoyl-CoA (n-C6:0CoA) <-> FADH2 + Trans-Hex-2-enoyl-CoA  (cytosol)
   Genes: WP_090497183.1 or WP_090497927.1 or WP_090498227.1 or WP_090498961.1 or WP_090503357.1 or WP_090503627.1

4. 3-hydroxyacyl-CoA dehydratase (3-hydroxyhexanoyl-CoA), EC 4.2.1.74
   (S)-3-Hydroxyhexanoyl-CoA <-> H2O + Trans-Hex-2-enoyl-CoA  (cytosol)
   Genes: WP_090497389.1 or WP_090503244.1 or WP_090503362.1 or WP_090504723.1 or WP_090505978.1 or WP_090506044.1 or WP_090506118.1

5. Acyl-CoA dehydrogenase (octanoyl-CoA), EC 1.3.99.3
   FAD + Octanoyl-CoA (n-C8:0CoA) <-> FADH2 + Trans-Oct-2-enoyl-CoA  (cytosol)
   Genes: WP_090497183.1 or WP_090497927.1 or WP_090498227.1 or WP_090498961.1 or WP_090503357.1

6. 3-hydroxyacyl-CoA dehydratase (3-hydroxyoctanoyl-CoA), EC 4.2.1.74
   (S)-3-Hydroxyoctanoyl-CoA <-> H2O + Trans-Oct-2-enoyl-CoA  (cytosol)
   Genes: WP_090497389.1 or WP_090503244.1 or WP_090503362.1 or WP_090504723.1 or WP_090505978.1 or WP_090506044.1 or WP_090506118.1

7. Acyl-CoA dehydrogenase (dodecanoyl-CoA), EC 1.3.99.3
   Dodecanoyl-CoA (n-C12:0CoA) + FAD -> Trans-Dodec-2-enoyl-CoA + FADH2  (cytosol)
   Genes: WP_090497183.1 or WP_090497927.1 or WP_090498227.1 or WP_090498961.1 or WP_090503357.1

8. 3-hydroxyacyl-CoA dehydratase (3-hydroxydodecanoyl-CoA), EC 4.2.1.74
   (S)-3-Hydroxydodecanoyl-CoA <-> Trans-Dodec-2-enoyl-CoA + H2O  (cytosol)
   Genes: WP_090497389.1 or WP_090503244.1 or WP_090503362.1 or WP_090504723.1 or WP_090505978.1 or WP_090506044.1 or WP_090506118.1

9. Acyl-CoA dehydrogenase (tetradecanoyl-CoA), EC 1.3.99.3
   FAD + Tetradecanoyl-CoA (n-C14:0CoA) <-> FADH2 + Trans-Tetradec-2-enoyl-CoA  (cytosol)
   Genes: WP_090497183.1 or WP_090497927.1 or WP_090498227.1 or WP_090498961.1 or WP_090503357.1

10. 3-cis-2-trans-enoyl-CoA isomerase, EC 5.3.3.8
   Tetradecenoyl-CoA (n-C14:1CoA) <-> Trans-Tetradec-2-enoyl-CoA  (cytosol)
   Genes: WP_090497222.1 or WP_090503244.1 or WP_090503362.1 or WP_090504723.1 or WP_090506118.1

11. 3-hydroxyacyl-CoA dehydratase (3-hydroxytetradecanoyl-CoA), EC 4.2.1.74
   (S)-3-Hydroxytetradecanoyl-CoA <-> H2O + Trans-Tetradec-2-enoyl-CoA  (cytosol)
   Genes: WP_090497389.1 or WP_090503244.1 or WP_090503362.1 or WP_090504723.1 or WP_090505978.1 or WP_090506044.1 or WP_090506118.1

12. Acyl-CoA dehydrogenase (octadecanoyl-CoA)
   FAD + Stearoyl-CoA (n-C18:0CoA) <-> FADH2 + Trans-Octadec-2-enoyl-CoA  (cytosol)
   Genes: WP_090497927.1 or WP_090498227.1 or WP_090498961.1 or WP_090503357.1

13. 3-cis-2-trans-enoyl-CoA isomerase, EC 5.3.3.8
   Octadecenoyl-CoA (n-C18:1CoA) <-> Trans-Octadec-2-enoyl-CoA  (cytosol)
   Genes: WP_090497222.1 or WP_090503244.1 or WP_090503362.1 or WP_090504723.1 or WP_090506118.1

14. 3-hydroxyacyl-CoA dehydratase (3-hydroxyoctadecanoyl-CoA), EC 4.2.1.134
   (S)-3-Hydroxyoctadecanoyl-CoA <-> H2O + Trans-Octadec-2-enoyl-CoA  (cytosol)
   Genes: WP_090503244.1 or WP_090503362.1 or WP_090504723.1 or WP_090505978.1 or WP_090506118.1

15. 3-cis-2-trans-enoyl-CoA isomerase, EC 5.3.3.8
   Hexadecenoyl-CoA (n-C16:1CoA) <-> Trans-Hexadec-2-enoyl-CoA  (cytosol)
   Genes: WP_090497222.1 or WP_090503244.1 or WP_090503362.1 or WP_090504723.1 or WP_090506118.1

16. Acyl-CoA dehydrogenase (hexadecanoyl-CoA), EC 1.3.99.3
   FAD + Palmitoyl-CoA (n-C16:0CoA) <-> FADH2 + Trans-Hexadec-2-enoyl-CoA  (cytosol)
   Genes: WP_090497183.1 or WP_090497927.1 or WP_090498227.1 or WP_090498961.1 or WP_090503357.1

17. 3-hydroxyacyl-CoA dehydratase (3-hydroxyhexadecanoyl-CoA), EC 4.2.1.74
   (S)-3-Hydroxyhexadecanoyl-CoA <-> H2O + Trans-Hexadec-2-enoyl-CoA  (cytosol)
   Genes: WP_090497389.1 or WP_090503244.1 or WP_090503362.1 or WP_090504723.1 or WP_090505978.1 or WP_090506044.1 or WP_090506118.1

18. Acetyl-CoA C-acetyltransferase, EC 2.3.1.9
   2 Acetyl-CoA <-> Acetoacetyl-CoA + CoA  (cytosol)
   Genes: WP_090496739.1 or WP_090496867.1 or WP_090502314.1 or WP_090505399.1 or WP_090505913.1 or WP_090506000.1

19. 3-hydroxyacyl-CoA dehydrogenase (acetoacetyl-CoA), EC 1.1.1.35
   Acetoacetyl-CoA + H+ + NADH <-> (S)-3-Hydroxybutanoyl-CoA + NAD+  (cytosol)
   Genes: WP_090496741.1 or WP_090503347.1 or WP_090504438.1 or WP_090505978.1

20. 3-hydroxyacyl-CoA dehydrogenase (acetoacetyl-CoA), EC 1.1.1.35
   (S)-3-Hydroxybutanoyl-CoA + NAD+ -> Acetoacetyl-CoA + H+ + NADH  (cytosol)
   Genes: WP_090497222.1 or WP_090497389.1 or WP_090503620.1 or WP_090505978.1

21. 3-ketoacyl-CoA thiolase, EC 2.3.1.9
   Acetoacetyl-CoA + CoA -> 2 Acetyl-CoA  (cytosol)
   Genes: WP_090497387.1 or WP_090503349.1 or WP_090503624.1

22. Acetyl-CoA C-acyltransferase (butanoyl-CoA) (r), EC 2.3.1.9
   Acetyl-CoA + Butanoyl-CoA <-> 3-Oxohexanoyl-CoA + CoA  (cytosol)
   Genes: WP_090496739.1 or WP_090496867.1 or WP_090505399.1 or WP_090505913.1

23. 3-hydroxyacyl-CoA dehydrogenase (3-oxohexanoyl-CoA), EC 1.1.1.35
   3-Oxohexanoyl-CoA + H+ + NADH <-> (S)-3-Hydroxyhexanoyl-CoA + NAD+  (cytosol)
   Genes: WP_090496741.1 or WP_090503347.1 or WP_090504438.1 or WP_090505978.1

24. 3-hydroxyacyl-CoA dehydrogenase (3-oxohexanoyl-CoA), EC 1.1.1.35
   (S)-3-Hydroxyhexanoyl-CoA + NAD+ -> 3-Oxohexanoyl-CoA + H+ + NADH  (cytosol)
   Genes: WP_090497222.1 or WP_090497389.1 or WP_090503620.1 or WP_090505978.1

25. Acetyl-CoA C-acyltransferase (hexanoyl-CoA) (r), EC 2.3.1.9
   Acetyl-CoA + Hexanoyl-CoA (n-C6:0CoA) <-> 3-Oxooctanoyl-CoA + CoA  (cytosol)
   Genes: WP_090496739.1 or WP_090496867.1 or WP_090505399.1

26. 3-hydroxyacyl-CoA dehydrogenase (3-oxooctanoyl-CoA), EC 1.1.1.35
   3-Oxooctanoyl-CoA + H+ + NADH <-> (S)-3-Hydroxyoctanoyl-CoA + NAD+  (cytosol)
   Genes: WP_090496741.1 or WP_090503347.1 or WP_090504438.1 or WP_090505978.1

27. 3-hydroxyacyl-CoA dehydrogenase (3-oxooctanoyl-CoA), EC 1.1.1.35
   (S)-3-Hydroxyoctanoyl-CoA + NAD+ -> 3-Oxooctanoyl-CoA + H+ + NADH  (cytosol)
   Genes: WP_090497222.1 or WP_090497389.1 or WP_090503620.1 or WP_090505978.1

28. Acetyl-CoA C-acyltransferase (octanoyl-CoA) (r), EC 2.3.1.9
   Acetyl-CoA + Octanoyl-CoA (n-C8:0CoA) <-> 3-Oxodecanoyl-CoA + CoA  (cytosol)
   Genes: WP_090496739.1 or WP_090496867.1 or WP_090505399.1

29. 3-hydroxyacyl-CoA dehydrogenase (3-oxodecanoyl-CoA), EC 1.1.1.35
   3-Oxodecanoyl-CoA + H+ + NADH <-> (S)-3-Hydroxydecanoyl-CoA + NAD+  (cytosol)
   Genes: WP_090496741.1 or WP_090503347.1 or WP_090504438.1 or WP_090505978.1

30. 3-hydroxyacyl-CoA dehydratase (3-hydroxydecanoyl-CoA), EC 4.2.1.74
   (S)-3-Hydroxydecanoyl-CoA <-> Trans-Dec-2-enoyl-CoA + H2O  (cytosol)
   Genes: WP_090497389.1 or WP_090503244.1 or WP_090503362.1 or WP_090504723.1 or WP_090505978.1 or WP_090506044.1 or WP_090506118.1

31. Acyl-CoA dehydrogenase (decanoyl-CoA), EC 1.3.99.3
   Decanoyl-CoA (n-C10:0CoA) + FAD <-> Trans-Dec-2-enoyl-CoA + FADH2  (cytosol)
   Genes: WP_090497183.1 or WP_090497927.1 or WP_090498227.1 or WP_090498961.1 or WP_090503357.1

32. 3-hydroxyacyl-CoA dehydrogenase (3-oxodecanoyl-CoA), EC 1.1.1.35
   (S)-3-Hydroxydecanoyl-CoA + NAD+ -> 3-Oxodecanoyl-CoA + H+ + NADH  (cytosol)
   Genes: WP_090497222.1 or WP_090497389.1 or WP_090503620.1 or WP_090505978.1

33. Acetyl-CoA C-acyltransferase (dodecanoyl-CoA) (r), EC 2.3.1.9
   Acetyl-CoA + Dodecanoyl-CoA (n-C12:0CoA) <-> 3-Oxotetradecanoyl-CoA + CoA  (cytosol)
   Genes: WP_090496739.1 or WP_090496867.1 or WP_090505399.1

34. 3-hydroxyacyl-CoA dehydrogenase (3-oxotetradecanoyl-CoA), EC 1.1.1.35
   3-Oxotetradecanoyl-CoA + H+ + NADH <-> (S)-3-Hydroxytetradecanoyl-CoA + NAD+  (cytosol)
   Genes: WP_090496741.1 or WP_090503347.1 or WP_090504438.1 or WP_090505978.1

35. 3-hydroxyacyl-CoA dehydrogenase (3-oxotetradecanoyl-CoA), EC 1.1.1.35
   (S)-3-Hydroxytetradecanoyl-CoA + NAD+ -> 3-Oxotetradecanoyl-CoA + H+ + NADH  (cytosol)
   Genes: WP_090497222.1 or WP_090497389.1 or WP_090503620.1 or WP_090505978.1

36. Acetyl-CoA C-acyltransferase (tetradecanoyl-CoA) (r), EC 2.3.1.9
   Acetyl-CoA + Tetradecanoyl-CoA (n-C14:0CoA) <-> 3-Oxohexadecanoyl-CoA + CoA  (cytosol)
   Genes: WP_090496739.1 or WP_090496867.1 or WP_090505399.1

37. 3-hydroxyacyl-CoA dehydrogenase (3-oxohexadecanoyl-CoA), EC 1.1.1.35
   3-Oxohexadecanoyl-CoA + H+ + NADH <-> (S)-3-Hydroxyhexadecanoyl-CoA + NAD+  (cytosol)
   Genes: WP_090496741.1 or WP_090503347.1 or WP_090504438.1 or WP_090505978.1

38. 3-hydroxyacyl-CoA dehydrogenase (3-oxohexadecanoyl-CoA), EC 1.1.1.35
   (S)-3-Hydroxyhexadecanoyl-CoA + NAD+ -> 3-Oxohexadecanoyl-CoA + H+ + NADH  (cytosol)
   Genes: WP_090497222.1 or WP_090497389.1 or WP_090503620.1 or WP_090505978.1

39. Acetyl-CoA acyltransferase (hexadecanoyl-CoA), (r)
   3-Oxooctadecanoyl-CoA + CoA <-> Acetyl-CoA + Palmitoyl-CoA (n-C16:0CoA)  (cytosol)
   Genes: WP_090496739.1 or WP_090503349.1 or WP_090505399.1

40. Acetyl-CoA carboxylase, EC 6.4.1.2
   Acetyl-CoA + ATP + Bicarbonate -> ADP + H+ + Malonyl-CoA + Phosphate  (cytosol)
   Genes: WP_090500264.1 and WP_090500403.1 and WP_090501644.1 and WP_090501646.1

41. Malonyl-CoA-ACP transacylase, EC 2.3.1.86
   Acyl carrier protein + Malonyl-CoA <-> CoA + Malonyl-[acyl-carrier protein]  (cytosol)
   Genes: WP_090497301.1

42. Beta-ketoacyl-ACP synthase, EC 2.3.1.86
   Acetyl-ACP + H+ + Malonyl-[acyl-carrier protein] -> Acyl carrier protein + Acetoacetyl-ACP + CO2  (cytosol)
   Genes: WP_090497947.1 or WP_090499734.1 or WP_090501907.1

43. Acetyl-CoA ACP transacylase, EC 2.3.1.86
   Acyl carrier protein + Acetyl-CoA <-> Acetyl-ACP + CoA  (cytosol)
   Genes: WP_090497947.1 or WP_090499734.1 or WP_090501907.1

44. Beta-ketoacyl-ACP synthase (2), EC 2.3.1.180
   Acetyl-CoA + H+ + Malonyl-[acyl-carrier protein] -> Acetoacetyl-ACP + CO2 + CoA  (cytosol)
   Genes: WP_090497947.1

45. Malonyl-ACP decarboxylase, EC 4.1.1.87
   H+ + Malonyl-[acyl-carrier protein] -> Acetyl-ACP + CO2  (cytosol)
   Genes: WP_090497947.1 or WP_090499734.1

46. Acetyl-CoA C-acyltransferase (decanoyl-CoA) (r), EC 2.3.1.9
   3-Oxododecanoyl-CoA + CoA -> Acetyl-CoA + Decanoyl-CoA (n-C10:0CoA)  (cytosol)
   Genes: WP_090496739.1 or WP_090496867.1 or WP_090505399.1

47. 3-hydroxyacyl-CoA dehydrogenase (3-oxododecanoyl-CoA), EC 1.1.1.35
   3-Oxododecanoyl-CoA + H+ + NADH <-> (S)-3-Hydroxydodecanoyl-CoA + NAD+  (cytosol)
   Genes: WP_090496741.1 or WP_090503347.1 or WP_090504438.1 or WP_090505978.1

48. 3-hydroxyacyl-CoA dehydrogenase (3-oxododecanoyl-CoA), EC 1.1.1.35
   (S)-3-Hydroxydodecanoyl-CoA + NAD+ -> 3-Oxododecanoyl-CoA + H+ + NADH  (cytosol)
   Genes: WP_090497222.1 or WP_090497389.1 or WP_090503620.1 or WP_090505978.1

49. 3-hydroxyacyl-CoA dehydrogenase (3-oxooctadecanoyl-CoA), peroxisomal, EC 1.1.1.35
   3-Oxooctadecanoyl-CoA + H+ + NADH <-> (S)-3-Hydroxyoctadecanoyl-CoA + NAD+  (cytosol)
   Genes: WP_090496741.1 or WP_090503347.1 or WP_090504438.1 or WP_090505978.1

50. 3-hydroxyacyl-CoA dehydrogenase (3-oxooctadecanoyl-CoA), EC 1.1.1.35
   (S)-3-Hydroxyoctadecanoyl-CoA + NAD+ -> 3-Oxooctadecanoyl-CoA + H+ + NADH  (cytosol)
   Genes: WP_090497222.1 or WP_090505978.1

Genes: WP_090496739.1, WP_090496867.1, WP_090502314.1, WP_090505399.1, WP_090505913.1, WP_090506000.1, WP_090503349.1, WP_090500264.1, WP_090500403.1, WP_090501644.1, WP_090501646.1, WP_090497183.1, WP_090497927.1, WP_090498227.1, WP_090498961.1, WP_090503357.1, WP_090503627.1, WP_090497947.1, WP_090499734.1, WP_090501907.1, WP_090497222.1, WP_090503244.1, WP_090503362.1, WP_090504723.1, WP_090506118.1, WP_090497389.1, WP_090505978.1, WP_090506044.1, WP_090496741.1, WP_090503347.1, WP_090504438.1, WP_090503620.1, WP_090497387.1, WP_090503624.1, WP_090497301.1

Subsystem: Membrane Lipid Metabolism